Organism: Colobus angolensis palliatus. Proteins placed by automatic annotation (unreviewed entries).

Member: tRNA 4-demethylwyosine synthase (AdoMet-dependent) (EC 4.1.3.44). Genes: ENSCANG00000033209.1 (A0A2K5ISG0)
  N(1)-methylguanosine(37) in tRNA(Phe) + pyruvate + S-adenosyl-L-methionine = 4-demethylwyosine(37) in tRNA(Phe) + 5'-deoxyadenosine + L-methionine + CO2 + H2O [RHEA:36347]
Member: tRNA(Phe) 7-[(3-amino-3-carboxypropyl)-4-demethylwyosine(37)-N(4)]-methyltransferase (EC 2.1.1.282). Genes: ENSCANG00000036108.1 (A0A2K5J8X4)
  4-demethyl-7-[(3S)-3-amino-3-carboxypropyl]wyosine(37) in tRNA(Phe) + S-adenosyl-L-methionine = 7-[(3S)-3-amino-3-carboxypropyl]wyosine(37) in tRNA(Phe) + S-adenosyl-L-homocysteine + H(+) [RHEA:36635]

Pathway: wybutosine-tRNA(Phe) biosynthesis (trna modification) in Colobus angolensis palliatus.
